Mismatch repair - Brevibacterium casei
KEGG pathway bcau03430
Organism: Brevibacterium casei (Prokaryotes > Bacteria > Actinomycetota > Brevibacterium)
Derived from the reference map by orthology, which does not show that the pathway is active here.
Only part of this genome's gene assignments is listed here.
Class: Genetic Information Processing > Replication and repair

Genes
  ligA (I6G59_15900): DNA ligase (NAD+) [K01972; EC 6.5.1.2]
  dnaE (I6G59_14120): DNA polymerase III subunit alpha [K02337; EC 2.7.7.7]
  dnaN (I6G59_03855): DNA polymerase III subunit beta [K02338; EC 2.7.7.7]
  holA (I6G59_13725): DNA polymerase III subunit delta [K02340; EC 2.7.7.7]
  I6G59_10395: exodeoxyribonuclease VII small subunit [K03602; EC 3.1.11.6]
  I6G59_09315: UvrD-helicase domain-containing protein [K03657; EC 5.6.2.4]
  I6G59_11170: ATP-dependent DNA helicase UvrD2 [K03657; EC 5.6.2.4]
